Organism: Parahoeflea olei. Proteins placed by automatic annotation (unreviewed entries).

Sub-pathway: xanthine from guanine
Step 1 of 1: guanine deaminase (EC 3.5.4.3). Genes: AWJ14_06030 (A0A1C1YPW3)
  guanine + H2O + H(+) = xanthine + NH4(+) [RHEA:14665]

Pathway: guanine degradation (purine metabolism) in Parahoeflea olei.
